Pentose phosphate pathway - Drosophila erecta
KEGG pathway der00030
Organism: Drosophila erecta (Eukaryotes > Animals > Insects > Diptera)
Projected from a reference pathway through KEGG orthologs, so not all of it need apply to this organism.
Class: Metabolism > Carbohydrate metabolism

The pentose phosphate pathway is a process of glucose turnover that produces NADPH as reducing equivalents and pentoses as essential parts of nucleotides. There are two different phases in the pathway. One is irreversible oxidative phase in which glucose-6P is converted to ribulose-5P by oxidative decarboxylation, and NADPH is generated. The other is reversible non-oxidative phase in which phosphorylated sugars are interconverted to generate xylulose-5P, ribulose-5P, and ribose-5P. Phosphoribosyl pyrophosphate (PRPP) formed from ribose-5P is an activated compound used in the biosynthesis of histidine and purine/pyrimidine nucleotides. This pathway map also shows the Entner-Doudoroff pathway where 6-P-gluconate is dehydrated and then cleaved into pyruvate and glyceraldehyde-3P.

Pentose phosphate pathway (Pentose phosphate cycle) (module M00004, complete in this genome)
(1) beta-D-Glucose 6-phosphate => D-Glucono-1,5-lactone 6-phosphate. beta-D-Glucose 6-phosphate + NADP+ <=> D-Glucono-1,5-lactone 6-phosphate + NADPH + H+ (R02736, EC 1.1.1.363, 1.1.1.49). Catalysed by glucose-6-phosphate 1-dehydrogenase: 6544284, Zw (6550494). Alternatively: beta-D-Glucose 6-phosphate + NAD+ <=> D-Glucono-1,5-lactone 6-phosphate + NADH + H+ (R10907, EC 1.1.1.363). Catalysed by glucose-6-phosphate 1-dehydrogenase: 6544284, Zw.
(2) D-Glucono-1,5-lactone 6-phosphate => 6-Phospho-D-gluconate. D-Glucono-1,5-lactone 6-phosphate + H2O <=> 6-Phospho-D-gluconate (R02035, EC 3.1.1.31). Catalysed by 6-phosphogluconolactonase: 6551414.
(3) 6-Phospho-D-gluconate => D-Ribulose 5-phosphate. 6-Phospho-D-gluconate + NADP+ <=> D-Ribulose 5-phosphate + CO2 + NADPH + H+ (R01528, EC 1.1.1.44). Catalysed by 6-phosphogluconate dehydrogenase: Pgd (6555625). Alternatively: 6-Phospho-D-gluconate + NAD+ <=> D-Ribulose 5-phosphate + CO2 + NADH + H+ (R10221, EC 1.1.1.343). Catalysed by 6-phosphogluconate dehydrogenase: Pgd.
(4) D-Ribulose 5-phosphate <=> D-Xylulose 5-phosphate (R01529, EC 5.1.3.1). Catalysed by ribulose-phosphate 3-epimerase: Rpe (6542147).
(5) From the product of step 3: D-Ribulose 5-phosphate <=> D-Ribose 5-phosphate. D-Ribose 5-phosphate <=> D-Ribulose 5-phosphate (R01056, EC 5.3.1.6). Catalysed by ribose 5-phosphate isomerase A: Rpi (6547762).
(6) D-Ribose 5-phosphate + D-Xylulose 5-phosphate <=> Sedoheptulose 7-phosphate + D-Glyceraldehyde 3-phosphate. Sedoheptulose 7-phosphate + D-Glyceraldehyde 3-phosphate <=> D-Ribose 5-phosphate + D-Xylulose 5-phosphate (R01641, EC 2.2.1.1). Catalysed by transketolase: 6546307, 6552447.
(7) Sedoheptulose 7-phosphate + D-Glyceraldehyde 3-phosphate <=> D-Erythrose 4-phosphate + D-Fructose 6-phosphate (R08575, EC 2.2.1.2). Catalysed by transaldolase: Taldo (6548005).
(8) D-Erythrose 4-phosphate + D-Xylulose 5-phosphate <=> D-Fructose 6-phosphate + D-Glyceraldehyde 3-phosphate. D-Fructose 6-phosphate + D-Glyceraldehyde 3-phosphate <=> D-Erythrose 4-phosphate + D-Xylulose 5-phosphate (R01067, EC 2.2.1.1). Catalysed by transketolase: 6546307, 6552447.
(9) D-Fructose 6-phosphate <=> alpha-D-Glucose 6-phosphate. alpha-D-Glucose 6-phosphate <=> D-Fructose 6-phosphate (R13199, EC 5.3.1.9). Catalysed by glucose-6-phosphate isomerase: Pgi (6541849).
(10) alpha-D-Glucose 6-phosphate <=> beta-D-Glucose 6-phosphate (R02739, EC 5.3.1.9). Catalysed by glucose-6-phosphate isomerase: Pgi.

Further reactions
D-Fructose 6-phosphate => D-Fructose 1,6-bisphosphate. ATP + D-Fructose 6-phosphate <=> ADP + D-Fructose 1,6-bisphosphate (R00756, EC 2.7.1.11). Catalysed by 6-phosphofructokinase 1: Pfk (6543331).
D-Fructose 1,6-bisphosphate <=> D-Glyceraldehyde 3-phosphate. D-Fructose 1,6-bisphosphate <=> Glycerone phosphate + D-Glyceraldehyde 3-phosphate (R01068, EC 4.1.2.13). Catalysed by fructose-bisphosphate aldolase, class I: Ald1 (6554134), 6554260.
D-Ribose 5-phosphate <=> 5-Phospho-alpha-D-ribose 1-diphosphate. ATP + D-Ribose 5-phosphate <=> AMP + 5-Phospho-alpha-D-ribose 1-diphosphate (R01049, EC 2.7.6.1). Catalysed by ribose-phosphate pyrophosphokinase: Prps (6543976).
D-Fructose 1,6-bisphosphate => D-Fructose 6-phosphate. D-Fructose 1,6-bisphosphate + H2O <=> D-Fructose 6-phosphate + Orthophosphate (R00762, EC 3.1.3.11). Catalysed by fructose-1,6-bisphosphatase I: fbp (6549100).
alpha-D-Glucose 6-phosphate <=> beta-D-Fructose 6-phosphate (R02740, EC 5.3.1.9). Catalysed by glucose-6-phosphate isomerase: Pgi.
D-Glycerate => 2-Phospho-D-glycerate. D-Glycerate + ATP <=> 2-Phospho-D-glycerate + ADP (R08572, EC 2.7.1.165). Catalysed by glycerate 2-kinase: 6542142.
D-Glucose => D-Glucono-1,5-lactone. D-Glucose + Quinone <=> D-Glucono-1,5-lactone + Hydroquinone (R00305, EC 1.1.5.9). Catalysed by glucose 1-dehydrogenase (FAD, quinone): 6550630, Gld (6552663).
D-Ribose <=> D-Ribose 5-phosphate. ATP + D-Ribose <=> ADP + D-Ribose 5-phosphate (R01051, EC 2.7.1.15). Catalysed by ribokinase: 26526429, 6555676.
alpha-D-Ribose 1-phosphate <=> D-Ribose 5-phosphate (R01057, EC 5.4.2.2, 5.4.2.7). Catalysed by phosphoglucomutase: Pgm2a (6541051), Pgm1 (6544893); phosphoglucomutase / phosphopentomutase: 6549059.
2-Deoxy-D-ribose 1-phosphate <=> 2-Deoxy-D-ribose 5-phosphate (R02749, EC 5.4.2.7). Catalysed by phosphoglucomutase / phosphopentomutase: 6549059.
2-Deoxy-D-ribose 5-phosphate <=> D-Glyceraldehyde 3-phosphate. 2-Deoxy-D-ribose 5-phosphate <=> D-Glyceraldehyde 3-phosphate + Acetaldehyde (R01066, EC 4.1.2.4). Catalysed by deoxyribose-phosphate aldolase: Dera (6546547).
Deoxyribose <=> 2-Deoxy-D-ribose 5-phosphate. 2-Deoxy-D-ribose 5-phosphate + ADP <=> Deoxyribose + ATP (R02750, EC 2.7.1.15). Catalysed by ribokinase: 26526429, 6555676.

Compounds on the reference map, across all species
Pyruvate; D-Glucose; D-Fructose 6-phosphate; D-Ribose 5-phosphate; D-Glyceraldehyde 3-phosphate; 5-Phospho-alpha-D-ribose 1-diphosphate; D-Ribose; 3-Phospho-D-glycerate; D-Glucono-1,5-lactone; D-Ribulose 5-phosphate; 2-Dehydro-3-deoxy-D-gluconate; beta-D-Glucose; D-Xylulose 5-phosphate; D-Gluconic acid; D-Glycerate; D-Erythrose 4-phosphate; 6-Phospho-D-gluconate; D-Fructose 1,6-bisphosphate; D-Glyceraldehyde; alpha-D-Ribose 1-phosphate; 2-Phospho-D-glycerate; alpha-D-Glucose 6-phosphate; 2-Deoxy-D-ribose 1-phosphate; 2-Deoxy-D-ribose 5-phosphate; D-Ribose 1,5-bisphosphate; beta-D-Glucose 6-phosphate; D-Ribulose 1,5-bisphosphate; 6-Phospho-2-dehydro-D-gluconate; D-Glucono-1,5-lactone 6-phosphate; Deoxyribose; Sedoheptulose; 2-Amino-2-deoxy-D-gluconate; 2-Dehydro-3-deoxy-6-phospho-D-gluconate; Sedoheptulose 7-phosphate; D-arabino-Hex-3-ulose 6-phosphate; 2-Keto-D-gluconic acid; D-Glucosaminate-6-phosphate

Modules complete in this genome
Pentose phosphate pathway (Pentose phosphate cycle) (M00004)
PRPP biosynthesis, ribose-5P => PRPP (M00005)
Pentose phosphate pathway, oxidative phase, glucose-6P => ribulose-5P (M00006)
Pentose phosphate pathway, non-oxidative phase, fructose-6P => ribose-5P (M00007)

Related pathways
Glycolysis / Gluconeogenesis; Pentose and glucuronate interconversions; Galactose metabolism; Purine metabolism; Pyrimidine metabolism; Histidine metabolism; Glyoxylate and dicarboxylate metabolism; Vitamin B6 metabolism
